EMBL GEMs Streptococcus macacae NCTC 11558: Pyruvate metabolism
Organism: Streptococcus macacae NCTC 11558
7 reactions and 7 genes.
The model file names no subsystems; reactions are grouped by the subsystem or pathway that their identifiers have in BiGG, VMH, KEGG or MetaCyc, so a group may be only a fragment of its pathway.

1. Acetate kinase, EC 2.7.2.15
   Acetate + ATP <-> Acetyl phosphate + ADP  (cytosol)
   Genes: WP_003081585.1

2. Phosphotransacetylase, EC 2.3.1.8
   Acetyl-CoA + Phosphate <-> Acetyl phosphate + Coenzyme A  (cytosol)
   Genes: WP_003081785.1

3. Aldose reductase (acetol)
   Acetol + H+ + Nicotinamide adenine dinucleotide phosphate - reduced -> (S)-Propane-1,2-diol + Nicotinamide adenine dinucleotide phosphate  (cytosol)

4. Pyruvate formate lyase, EC 2.3.1.54
   Coenzyme A + Pyruvate -> Acetyl-CoA + Formate  (cytosol)
   Genes: WP_003080274.1 or (WP_003080274.1 and WP_003081705.1)

5. Acetaldehyde dehydrogenase (acetylating), EC 1.2.1.10
   Acetaldehyde + Coenzyme A + Nicotinamide adenine dinucleotide <-> Acetyl-CoA + H+ + Nicotinamide adenine dinucleotide - reduced  (cytosol)
   Genes: WP_003080569.1

6. Alcohol dehydrogenase  reverse rxn  acetaldehyde   ethanol, EC 1.1.1.71
   Acetaldehyde + H+ + Nicotinamide adenine dinucleotide - reduced -> Ethanol + Nicotinamide adenine dinucleotide  (cytosol)
   Genes: WP_003081077.1 or WP_003081111.1

7. Alcohol dehydrogenase (ethanol), EC 1.1.1.71
   Ethanol + Nicotinamide adenine dinucleotide <-> Acetaldehyde + H+ + Nicotinamide adenine dinucleotide - reduced  (cytosol)
   Genes: WP_003081077.1 or WP_003081111.1

Genes: WP_003080569.1, WP_003081585.1, WP_003081077.1, WP_003081111.1, WP_003080274.1, WP_003081705.1, WP_003081785.1